Photosynthesis > photorespiration > glycine decarboxylase complex > aminomethyltransferase component T-protein
Trifolium pratense, MapMan bin assignment (PLAZA 5.0)

Identifier: 1.3.4.2
Parent bin: Photosynthesis > photorespiration > glycine decarboxylase complex

Genes assigned to this bin (1):
- TPR.G37066
